Isoleucine, leucine, valine biosynthesis in Candidatus Methylopumilus turicensis MMS-10A-171

Genome GCF_000953015.1 (Betaproteobacteria); 10 of 11 orthologous groups present.

- IlvA, Threonine deaminase (COG1171; EC 4.3.1.19): BN1209_RS00450 (WP_045750471.1, 503 aa)
- IlvB, Acetolactate synthase large subunit (COG0028; EC 2.2.1.6): BN1209_RS02275 (WP_045750766.1, 589 aa)
- IlvH, Acetolactate synthase small subunit (COG0440; EC 2.2.1.6): BN1209_RS02270 (WP_045750765.1, 163 aa)
- IlvC, Ketol-acid reductoisomerase (COG0059; EC 1.1.1.86): BN1209_RS02265 (WP_045750764.1, 338 aa)
- IlvD, Dihydroxyacid dehydratase (COG0129; EC 4.2.1.9): BN1209_RS01405 (WP_045751887.1, 617 aa), BN1209_RS06505 (WP_045751454.1, 604 aa)
- LeuA, Isopropylmalate synthase (COG0119; EC 2.3.3.13): BN1209_RS07265 (WP_045751584.1, 513 aa)
- LeuC, 3-isopropylmalate dehydratase large subunit (COG0065; EC 4.2.1.33): BN1209_RS04935 (WP_045751215.1, 473 aa)
- LeuD, 3-isopropylmalate dehydratase small subunit (COG0066; EC 4.2.1.33): BN1209_RS04930 (WP_045751214.1, 212 aa)
- IlvE, Branched-chain amino acid aminotransferase (COG0115; EC 2.6.1.42): BN1209_RS04365 (WP_045751119.1, 275 aa), BN1209_RS06790 (WP_045752042.1, 304 aa)
- AspB, Alanine aminotransferase (COG0436; EC 2.6.1.2): BN1209_RS02850 (WP_045750862.1, 409 aa), BN1209_RS04485 (WP_045751967.1, 394 aa), BN1209_RS04600 (WP_045751155.1, 403 aa)
Not found in this genome: TyrB (COG1448)
